Menaquinone biosynthesis in Chryseobacterium glaciei

Class: Quinol/quinone metabolism. Proteins placed by automatic annotation (unreviewed entries).

Sub-pathway: menaquinol from 1,4-dihydroxy-2-naphthoate
Step 1 of 2: 1,4-dihydroxy-2-naphthoate polyprenyltransferase (EC 2.5.1.74). Genes: menA (A0O34_18845, A0A172Y238)
  an all-trans-polyprenyl diphosphate + 1,4-dihydroxy-2-naphthoate + H(+) = a 2-demethylmenaquinol + CO2 + diphosphate [RHEA:26478]
Step 2 of 2: demethylmenaquinone methyltransferase (EC 2.1.1.163). Genes: menG (A0O34_01610, A0A172XQP0)
  a 2-demethylmenaquinol + S-adenosyl-L-methionine = a menaquinol + S-adenosyl-L-homocysteine + H(+) [RHEA:42640]

Not placed at a step:
Member: 2-succinyl-5-enolpyruvyl-6-hydroxy-3-cyclohexene-1-carboxylic-acid synthase (EC 2.2.1.9). Genes: menD (A0O34_09895, A0A172XVF9)
  isochorismate + 2-oxoglutarate + H(+) = 5-enolpyruvoyl-6-hydroxy-2-succinyl-cyclohex-3-ene-1-carboxylate + CO2 [RHEA:25593]
Member: 1,4-dihydroxy-2-naphthoyl-CoA synthase (EC 4.1.3.36). Genes: menB (A0O34_18840, A0A172XZY5)
  2-succinylbenzoyl-CoA + H(+) = 1,4-dihydroxy-2-naphthoyl-CoA + H2O [RHEA:26562]
